Terpenoid backbone biosynthesis in Streptomyces sp HPH0547
Subsystem of AGORA2 Streptomyces sp HPH0547, a genome-scale metabolic model of Streptomyces sp HPH0547, version 2.01. It holds 17 reactions and 16 genes.

1. 1-deoxy-D-xylulose 5-phosphate synthase (DXPS), EC 4.1.3.37
   Glyceraldehyde 3-phosphate + H+ + Pyruvate -> CO2 + 1-deoxy-D-xylulose 5-phosphate  (cytosol)
   Genes: HMPREF1486_RS17790
   MetaNetX MNXR55306

2. 1-deoxy-D-xylulose reductoisomerase, reversible (DXPRIr), EC 1.1.1.267
   1-deoxy-D-xylulose 5-phosphate + H+ + NADPH <-> 2-C-methyl-D-erythritol 4-phosphate + NADP+  (cytosol)
   Genes: HMPREF1486_RS16170
   MetaNetX MNXR1818

3. 2-C-methyl-D-erythritol 4-phosphate cytidylyltransferase (MEPCT), EC 2.7.7.60
   2-C-methyl-D-erythritol 4-phosphate + CTP + H+ -> 4-(cytidine 5-diphospho)-2-C-methyl-D-erythritol + Diphosphate  (cytosol)
   Genes: HMPREF1486_RS26960
   MetaNetX MNXR69431

4. 4-(cytidine 5-diphospho)-2-C-methyl-D-erythritol kinase (CDPMEK), EC 2.7.1.148
   4-(cytidine 5-diphospho)-2-C-methyl-D-erythritol + ATP -> 2-phospho-4-(cytidine 5-diphospho)-2-C-methyl-D-erythritol + ADP + H+  (cytosol)
   Genes: HMPREF1486_RS28305
   MetaNetX MNXR1102

5. 2-C-methyl-D-erythritol 2,4-cyclodiphosphate synthase (MECDPS), EC 4.6.1.12
   2-phospho-4-(cytidine 5-diphospho)-2-C-methyl-D-erythritol -> 2-C-methyl-D-erythritol 2,4-cyclodiphosphate + CMP  (cytosol)
   Genes: HMPREF1486_RS26965
   MetaNetX MNXR3474

6. 2C-methyl-D-erythritol 2,4 cyclodiphosphate dehydratase (MECDPDH2), EC 1.17.7.1
   2-C-methyl-D-erythritol 2,4-cyclodiphosphate + NADH -> 1-hydroxy-2-methyl-2-(E)-butenyl 4-diphosphate + H2O + NAD+  (cytosol)
   MetaNetX MNXR55700

7. 1-hydroxy-2-methyl-2-(E)-butenyl 4-diphosphate reductase (dmpp) (DMPPS), EC 1.17.1.2
   1-hydroxy-2-methyl-2-(E)-butenyl 4-diphosphate + H+ + NADH -> Dimethylallyl diphosphate + H2O + NAD+  (cytosol)
   Genes: HMPREF1486_RS12990
   MetaNetX MNXR68731

8. isopentenyl-diphosphateNAD(P)+ oxidoreductase (IPDPS2), EC 1.17.1.2
   1-hydroxy-2-methyl-2-(E)-butenyl 4-diphosphate + H+ + NADPH -> H2O + Isopentenyl diphosphate + NADP+  (cytosol)
   Genes: HMPREF1486_RS12990
   MetaNetX MNXR57060

9. geranylgeranyltranstransferase (GGTT), EC 2.5.1.81
   2-trans,6-trans,10-trans-geranylgeranyl diphosphate(3-) + Isopentenyl diphosphate -> all-trans-Pentaprenyl diphosphate + Diphosphate  (cytosol)
   Genes: (HMPREF1486_RS01375 or HMPREF1486_RS33125) or HMPREF1486_RS29135
   MetaNetX MNXR71442

10. trans-pentaprenyltranstransferase (PPTT), EC 2.5.1.90
   Isopentenyl diphosphate + all-trans-Pentaprenyl diphosphate -> all-trans-Hexaprenyl diphosphate + Diphosphate  (cytosol)
   Genes: (HMPREF1486_RS01375 or HMPREF1486_RS33125) or HMPREF1486_RS29135
   MetaNetX MNXR74519

11. trans-hexaprenyltranstransferase (HEXTT), EC 2.5.1.30
   all-trans-Hexaprenyl diphosphate + Isopentenyl diphosphate -> all-trans-Heptaprenyl diphosphate + Diphosphate  (cytosol)
   Genes: (HMPREF1486_RS01375 or HMPREF1486_RS33125) or HMPREF1486_RS29135
   MetaNetX MNXR69238

12. di-trans,poly-cis-Decaprenyl-diphosphate:isopentenyl-diphosphate (IPDPUPT), EC 2.5.1.31
   7 Isopentenyl diphosphate + trans,trans,cis-Geranylgeranyl diphosphate -> 7 Diphosphate + Undecaprenyl diphosphate  (cytosol)
   MetaNetX MNXR79788

13. All-trans-Octaprenyltransferase (OCTT)
   Isopentenyl diphosphate + all-trans-Octaprenyl diphosphate -> all-trans-Nonaprenyl diphosphate; solanesyl diphosphate + Diphosphate  (cytosol)
   Genes: HMPREF1486_RS29135
   MetaNetX MNXR75035

14. 1-Deoxy-D-xylulose kinase (DXYLK), EC 2.7.1
   ATP + 1-deoxy-D-xylulose -> ADP + 1-deoxy-D-xylulose 5-phosphate + H+  (cytosol)
   Genes: HMPREF1486_RS09570 or HMPREF1486_RS22140 or HMPREF1486_RS20815 or HMPREF1486_RS29300

15. geranylgeranyltransferase (GGT), EC 2.5.1.32
   2 2-trans,6-trans,10-trans-geranylgeranyl diphosphate(3-) <-> Prephytoene diphosphate + Diphosphate  (cytosol)
   Genes: HMPREF1486_RS34795 or HMPREF1486_RS23505 or HMPREF1486_RS19900
   MetaNetX MNXR71200

16. geranylgeranyltransferase (PPHTDK), EC 2.5.1.32
   Prephytoene diphosphate <-> Phytoene + Diphosphate  (cytosol)
   Genes: HMPREF1486_RS23505 or HMPREF1486_RS34795 or HMPREF1486_RS19900
   MetaNetX MNXR8603

17. geranylgeranyltransferase (PPHTDT), EC 2.5.1.32
   Prephytoene diphosphate <-> 15-cis-Phytoene + Diphosphate  (cytosol)
   Genes: HMPREF1486_RS34795 or HMPREF1486_RS23505 or HMPREF1486_RS19900
   MetaNetX MNXR15602

Genes: HMPREF1486_RS28305, HMPREF1486_RS12990, HMPREF1486_RS16170, HMPREF1486_RS17790, HMPREF1486_RS09570, HMPREF1486_RS22140, HMPREF1486_RS20815, HMPREF1486_RS29300, HMPREF1486_RS34795, HMPREF1486_RS23505, HMPREF1486_RS19900, HMPREF1486_RS01375, HMPREF1486_RS33125, HMPREF1486_RS29135, HMPREF1486_RS26965, HMPREF1486_RS26960